Mureine biosynthesis in Chryseolinea soli KIS68-18

Genome GCF_003589925.1 (Bacteroidota); 11 of 11 orthologous groups present.

- MurA, UDP-N-acetylglucosamine enolpyruvyl transferase (COG0766; EC 2.5.1.7): D4L85_RS17715 (WP_119755551.1, 435 aa)
- MurB, UDP-N-acetylmuramate dehydrogenase (COG0812; 1.3.1.98): D4L85_RS28270 (WP_119757457.1, 339 aa)
- MurC, UDP-N-acetylmuramate-alanine ligase (COG0773; EC 6.3.2.8): D4L85_RS01090 (WP_119752582.1, 464 aa), D4L85_RS26325 (WP_119757103.1, 458 aa)
- MurD, UDP-N-acetylmuramoylalanine-D-glutamate ligase (COG0771; EC 6.3.2.9): D4L85_RS01105 (WP_119752585.1, 453 aa)
- MurE, UDP-N-acetylmuramyl tripeptide synthase (COG0769; EC 6.3.2.13): D4L85_RS01115 (WP_119752587.1, 487 aa)
- MurF, UDP-N-acetylmuramyl pentapeptide synthase (COG0770; EC 6.3.2.10): D4L85_RS08910 (WP_119753994.1, 811 aa), D4L85_RS09645 (WP_119754121.1, 427 aa)
- Rfe, UDP-N-acetylmuramyl pentapeptide phosphotransferase/UDP-N-acetylglucosamine-1-phosphate transferase (COG0472; EC 2.7.8.13): D4L85_RS01110 (WP_119752586.1, 409 aa), D4L85_RS11255 (WP_119754398.1, 349 aa)
- MurG, UDP-N-acetylglucosamine:LPS N-acetylglucosamine transferase (COG0707; EC 2.4.1.227): D4L85_RS01095 (WP_119752583.1, 428 aa), D4L85_RS23190 (WP_119756548.1, 330 aa)
- MurI, Glutamate racemase (COG0796; EC 5.1.1.3): D4L85_RS12875 (WP_119754692.1, 270 aa)
- DdlA, D-alanine-D-alanine ligase (COG1181; EC 6.3.2.4): D4L85_RS28090 (WP_119757425.1, 361 aa)
- Alr, Alanine racemase (COG0787; EC 5.1.1.1): D4L85_RS08910 (WP_119753994.1, 811 aa)
